Peptidoglycan biosynthesis in Thermoanaerobacter siderophilus SR4

Class: Cell wall biogenesis. Proteins placed by automatic annotation (unreviewed entries).

Member: D-alanine--D-alanine ligase (EC 6.3.2.4). Genes: ddl (ThesiDRAFT1_1101, I8R3T5)
  2 D-alanine + ATP = D-alanyl-D-alanine + ADP + phosphate + H(+) [RHEA:11224]
Member: UDP-N-acetylmuramate dehydrogenase (EC 1.3.1.98). Genes: murB (ThesiDRAFT1_0445, I8R281)
  UDP-N-acetyl-alpha-D-muramate + NADP(+) = UDP-N-acetyl-3-O-(1-carboxyvinyl)-alpha-D-glucosamine + NADPH + H(+) [RHEA:12248]
Member: glutamate racemase (EC 5.1.1.3). Genes: murI (ThesiDRAFT1_1667, I9AEX6)
  L-glutamate = D-glutamate [RHEA:12813]
Member: UDP-N-acetylmuramoyl-L-alanine--D-glutamate ligase (EC 6.3.2.9). Genes: murD (ThesiDRAFT1_2003, I9KVD7)
  UDP-N-acetyl-alpha-D-muramoyl-L-alanine + D-glutamate + ATP = UDP-N-acetyl-alpha-D-muramoyl-L-alanyl-D-glutamate + ADP + phosphate + H(+) [RHEA:16429]
Member: UDP-N-acetylglucosamine 1-carboxyvinyltransferase (EC 2.5.1.7). Genes: murA (ThesiDRAFT1_1183, I8R405), murA (ThesiDRAFT1_1432, I8R4L9), murA (ThesiDRAFT1_2006, I9KV58)
  phosphoenolpyruvate + UDP-N-acetyl-alpha-D-glucosamine = UDP-N-acetyl-3-O-(1-carboxyvinyl)-alpha-D-glucosamine + phosphate [RHEA:18681]
Member: UDP-N-acetylmuramate--L-alanine ligase (EC 6.3.2.8). Genes: murC (ThesiDRAFT1_1128, I9ADJ5)
  UDP-N-acetyl-alpha-D-muramate + L-alanine + ATP = UDP-N-acetyl-alpha-D-muramoyl-L-alanine + ADP + phosphate + H(+) [RHEA:23372]
Member: UDP-N-acetylmuramoyl-L-alanyl-D-glutamate--2,6-diaminopimelate ligase (EC 6.3.2.13). Genes: murE (ThesiDRAFT1_2000, I8R0A6)
  UDP-N-acetyl-alpha-D-muramoyl-L-alanyl-D-glutamate + meso-2,6-diaminopimelate + ATP = UDP-N-acetyl-alpha-D-muramoyl-L-alanyl-gamma-D-glutamyl-meso-2,6-diaminopimelate + ADP + phosphate + H(+) [RHEA:23676]
Member: peptidoglycan glycosyltransferase (EC 2.4.99.28). Genes: ThesiDRAFT1_0256 (I9KQX7), rodA (ThesiDRAFT1_1848, I9KUR9)
  [GlcNAc-(1->4)-Mur2Ac(oyl-L-Ala-gamma-D-Glu-L-Lys-D-Ala-D-Ala)](n)-di-trans,octa-cis-undecaprenyl diphosphate + beta-D-GlcNAc-(1->4)-Mur2Ac(oyl-L-Ala-gamma-D-Glu-L-Lys-D-Ala-D-Ala)-di-trans,octa-cis-undecaprenyl diphosphate = [GlcNAc-(1->4)-Mur2Ac(oyl-L-Ala-gamma-D-Glu-L-Lys-D-Ala-D-Ala)](n+1)-di-trans,octa-cis-undecaprenyl diphosphate + di-trans,octa-cis-undecaprenyl diphosphate + H(+) [RHEA:23708]
Member: UDP-N-acetylmuramoyl-tripeptide--D-alanyl-D-alanine ligase (EC 6.3.2.10). Genes: murF (ThesiDRAFT1_2001, I9KV54)
  D-alanyl-D-alanine + UDP-N-acetyl-alpha-D-muramoyl-L-alanyl-gamma-D-glutamyl-meso-2,6-diaminopimelate + ATP = UDP-N-acetyl-alpha-D-muramoyl-L-alanyl-gamma-D-glutamyl-meso-2,6-diaminopimeloyl-D-alanyl-D-alanine + ADP + phosphate + H(+) [RHEA:28374]
Member: phospho-N-acetylmuramoyl-pentapeptide-transferase (EC 2.7.8.13). Genes: mraY (ThesiDRAFT1_2002, I8R5V2)
  UDP-N-acetyl-alpha-D-muramoyl-L-alanyl-gamma-D-glutamyl-meso-2,6-diaminopimeloyl-D-alanyl-D-alanine + di-trans,octa-cis-undecaprenyl phosphate = di-trans,octa-cis-undecaprenyl diphospho-N-acetyl-alpha-D-muramoyl-L-alanyl-D-glutamyl-meso-2,6-diaminopimeloyl-D-alanyl-D-alanine + UMP [RHEA:28386]
Member: undecaprenyldiphospho-muramoylpentapeptide beta-N-acetylglucosaminyltransferase (EC 2.4.1.227). Genes: murG (ThesiDRAFT1_2005, I8R0B1)
  di-trans,octa-cis-undecaprenyl diphospho-N-acetyl-alpha-D-muramoyl-L-alanyl-D-glutamyl-meso-2,6-diaminopimeloyl-D-alanyl-D-alanine + UDP-N-acetyl-alpha-D-glucosamine = di-trans,octa-cis-undecaprenyl diphospho-[N-acetyl-alpha-D-glucosaminyl-(1->4)]-N-acetyl-alpha-D-muramoyl-L-alanyl-D-glutamyl-meso-2,6-diaminopimeloyl-D-alanyl-D-alanine + UDP + H(+) [RHEA:31227]
Member: lipid II isoglutaminyl synthase (glutamine-hydrolyzing) (EC 6.3.5.13); glutaminase (EC 3.5.1.2). Genes: gatD (ThesiDRAFT1_1265, I9ADX2)
  beta-D-GlcNAc-(1->4)-Mur2Ac(oyl-L-Ala-gamma-D-Glu-L-Lys-D-Ala-D-Ala)-di-trans,octa-cis-undecaprenyl diphosphate + L-glutamine + ATP + H2O = beta-D-GlcNAc-(1->4)-Mur2Ac(oyl-L-Ala-D-isoglutaminyl-L-Lys-D-Ala-D-Ala)-di-trans,octa-cis-undecaprenyl diphosphate + L-glutamate + ADP + phosphate + H(+) [RHEA:57928]
  L-glutamine + H2O = L-glutamate + NH4(+) [RHEA:15889]
Member: lipid II isoglutaminyl synthase (glutamine-hydrolyzing) (EC 6.3.5.13). Genes: murT (ThesiDRAFT1_1266, I8QYN2)
  beta-D-GlcNAc-(1->4)-Mur2Ac(oyl-L-Ala-gamma-D-Glu-L-Lys-D-Ala-D-Ala)-di-trans,octa-cis-undecaprenyl diphosphate + L-glutamine + ATP + H2O = beta-D-GlcNAc-(1->4)-Mur2Ac(oyl-L-Ala-D-isoglutaminyl-L-Lys-D-Ala-D-Ala)-di-trans,octa-cis-undecaprenyl diphosphate + L-glutamate + ADP + phosphate + H(+) [RHEA:57928]
  beta-D-GlcNAc-(1->4)-Mur2Ac(oyl-L-Ala-gamma-D-Glu-L-Lys-D-Ala-D-Ala)-di-trans,octa-cis-undecaprenyl diphosphate + ATP = beta-D-GlcNAc-(1->4)-Mur2Ac(oyl-L-Ala-gamma-D-O-P-Glu-L-Lys-D-Ala-D-Ala)-di-trans,octa-cis-undecaprenyl diphosphate + ADP [RHEA:59488]
  beta-D-GlcNAc-(1->4)-Mur2Ac(oyl-L-Ala-gamma-D-O-P-Glu-L-Lys-D-Ala-D-Ala)-di-trans,octa-cis-undecaprenyl diphosphate + NH4(+) = beta-D-GlcNAc-(1->4)-Mur2Ac(oyl-L-Ala-D-isoglutaminyl-L-Lys-D-Ala-D-Ala)-di-trans,octa-cis-undecaprenyl diphosphate + phosphate + H(+) [RHEA:57932]
Other members. Genes: ThesiDRAFT1_2632 (I8R763), murJ (ThesiDRAFT1_1448, I9KU37), amj (ThesiDRAFT1_1891, I9KUV7), ThesiDRAFT1_2362 (I9KW01), ThesiDRAFT1_2377 (I9KW16)
